# Glycolysis / Gluconeogenesis - Sulfurovum sp. NBC37-1
KEGG pathway sun00010
Organism: Sulfurovum sp. NBC37-1 (Prokaryotes > Bacteria > Campylobacterota > Sulfurovum)
Derived from the reference map by orthology, which does not show that the pathway is active here.
Class: Metabolism > Carbohydrate metabolism

Glycolysis is the process of converting glucose into pyruvate and generating small amounts of ATP (energy) and NADH (reducing power). It is a central pathway that produces important precursor metabolites: six-carbon compounds of glucose-6P and fructose-6P and three-carbon compounds of glycerone-P, glyceraldehyde-3P, glycerate-3P, phosphoenolpyruvate, and pyruvate. Acetyl-CoA, another important precursor metabolite, is produced by oxidative decarboxylation of pyruvate. When the enzyme genes of this pathway are examined in completely sequenced genomes, the reaction steps of three-carbon compounds from glycerone-P to pyruvate form a conserved core module, which is found in almost all organisms and which sometimes contains operon structures in bacterial genomes. Gluconeogenesis is a synthesis pathway of glucose from noncarbohydrate precursors. It is essentially a reversal of glycolysis with minor variations of alternative paths.

[Gluconeogenesis, oxaloacetate => fructose-6P (module M00003, complete in this genome)]
1. Oxaloacetate => Phosphoenolpyruvate. ATP + Oxaloacetate <=> ADP + Phosphoenolpyruvate + CO2 (R00341, EC 4.1.1.49). Catalysed by phosphoenolpyruvate carboxykinase (ATP): pckA (SUN_1431).
2. Phosphoenolpyruvate <=> 2-Phospho-D-glycerate. 2-Phospho-D-glycerate <=> Phosphoenolpyruvate + H2O (R00658, EC 4.2.1.11). Catalysed by enolase 1/2/3: SUN_0083, SUN_1213.
3. 2-Phospho-D-glycerate <=> 3-Phospho-D-glycerate (R01518, EC 5.4.2.11, 5.4.2.12). Catalysed by 2,3-bisphosphoglycerate-dependent phosphoglycerate mutase: gpmA (SUN_1290); 2,3-bisphosphoglycerate-independent phosphoglycerate mutase: SUN_2191.
4. 3-Phospho-D-glycerate <=> 3-Phospho-D-glyceroyl phosphate. ATP + 3-Phospho-D-glycerate <=> ADP + 3-Phospho-D-glyceroyl phosphate (R01512, EC 2.7.2.3). Catalysed by phosphoglycerate kinase: pgk (SUN_2203).
5. 3-Phospho-D-glyceroyl phosphate <=> D-Glyceraldehyde 3-phosphate. D-Glyceraldehyde 3-phosphate + Orthophosphate + NAD+ <=> 3-Phospho-D-glyceroyl phosphate + NADH + H+ (R01061, EC 1.2.1.12). Catalysed by glyceraldehyde 3-phosphate dehydrogenase (phosphorylating): SUN_0253, SUN_1212, SUN_2204.
6. D-Glyceraldehyde 3-phosphate <=> Glycerone phosphate (R01015, EC 5.3.1.1). Catalysed by triosephosphate isomerase (TIM): tpiA (SUN_2202).
7. Glycerone phosphate + D-Glyceraldehyde 3-phosphate <=> D-Fructose 1,6-bisphosphate. D-Fructose 1,6-bisphosphate <=> Glycerone phosphate + D-Glyceraldehyde 3-phosphate (R01068, EC 4.1.2.13). Catalysed by fructose-bisphosphate aldolase, class II: fbaA (SUN_1802); fructose-bisphosphate aldolase / 6-deoxy-5-ketofructose 1-phosphate synthase: fbaB (SUN_1211).
8. D-Fructose 1,6-bisphosphate => D-Fructose 6-phosphate. D-Fructose 1,6-bisphosphate + H2O <=> D-Fructose 6-phosphate + Orthophosphate (R00762, EC 3.1.3.11). Catalysed by fructose-1,6-bisphosphatase I: fbp (SUN_1133).

[Pyruvate oxidation, pyruvate => acetyl-CoA (module M00307, complete in this genome)]
1. Pyruvate + Thiamin diphosphate => 2-(alpha-Hydroxyethyl)thiamine diphosphate. Pyruvate + Thiamin diphosphate <=> 2-(alpha-Hydroxyethyl)thiamine diphosphate + CO2 (R00014, EC 1.2.4.1). Catalysed by pyruvate dehydrogenase E1 component subunit alpha: SUN_0970; pyruvate dehydrogenase E1 component subunit beta: SUN_0971.
2. 2-(alpha-Hydroxyethyl)thiamine diphosphate + Enzyme N6-(lipoyl)lysine <=> [Dihydrolipoyllysine-residue acetyltransferase] S-acetyldihydrolipoyllysine + Thiamin diphosphate (R03270, EC 1.2.4.1). Catalysed by pyruvate dehydrogenase E1 component subunit alpha: SUN_0970; pyruvate dehydrogenase E1 component subunit beta: SUN_0971.
3. [Dihydrolipoyllysine-residue acetyltransferase] S-acetyldihydrolipoyllysine <=> Acetyl-CoA + Enzyme N6-(dihydrolipoyl)lysine. Acetyl-CoA + Enzyme N6-(dihydrolipoyl)lysine <=> CoA + [Dihydrolipoyllysine-residue acetyltransferase] S-acetyldihydrolipoyllysine (R02569, EC 2.3.1.12). Catalysed by pyruvate dehydrogenase E2 component (dihydrolipoyllysine-residue acetyltransferase): SUN_0968, SUN_1209.
  Alternative to steps 1-3: Pyruvate => Acetyl-CoA. Pyruvate + CoA + NAD+ <=> Acetyl-CoA + CO2 + NADH + H+ (R00209, EC 1.2.1.104). Catalysed by pyruvate dehydrogenase E1 component subunit alpha: SUN_0970; pyruvate dehydrogenase E1 component subunit beta: SUN_0971; dihydrolipoyl dehydrogenase: SUN_1208; pyruvate dehydrogenase E2 component (dihydrolipoyllysine-residue acetyltransferase): SUN_0968, SUN_1209. Alternatively: 2 Reduced ferredoxin + Acetyl-CoA + CO2 + 2 H+ <=> 2 Oxidized ferredoxin + Pyruvate + CoA (R01196, EC 1.2.7.11). Catalysed by 2-oxoglutarate/2-oxoacid ferredoxin oxidoreductase subunit alpha: SUN_0579; 2-oxoglutarate/2-oxoacid ferredoxin oxidoreductase subunit beta: SUN_0580. Alternatively: Pyruvate + CoA + Oxidized flavodoxin <=> Acetyl-CoA + CO2 + Reduced flavodoxin (R10866, EC 1.2.8.1). Catalysed by pyruvate synthase (flavodoxin) subunit B: porB (SUN_0201); pyruvate synthase (flavodoxin) subunit C: porC (SUN_0198); pyruvate synthase (flavodoxin) subunit D: porD (SUN_0199).
4. Enzyme N6-(dihydrolipoyl)lysine <=> Enzyme N6-(lipoyl)lysine. Enzyme N6-(dihydrolipoyl)lysine + NAD+ <=> Enzyme N6-(lipoyl)lysine + NADH + H+ (R07618, EC 1.8.1.4). Catalysed by dihydrolipoyl dehydrogenase: SUN_1208.

[Glycolysis (Embden-Meyerhof pathway), glucose => pyruvate (module M00001, partly present)]
1. alpha-D-Glucose => alpha-D-Glucose 6-phosphate. Reaction R01786 or R02189 or R09085. No gene is listed for this step.
2. alpha-D-Glucose 6-phosphate <=> D-Fructose 6-phosphate (R13199, EC 5.3.1.9). Catalysed by glucose-6-phosphate isomerase: SUN_1276, SUN_1935.
3. D-Fructose 6-phosphate => D-Fructose 1,6-bisphosphate. ATP + D-Fructose 6-phosphate <=> ADP + D-Fructose 1,6-bisphosphate (R00756, EC 2.7.1.11). Catalysed by 6-phosphofructokinase 1: pfkA (SUN_1472).
4. D-Fructose 1,6-bisphosphate <=> Glycerone phosphate + D-Glyceraldehyde 3-phosphate. Reaction R01068 (fbaA, fbaB), as in step 7 of module M00003.
5. Glycerone phosphate <=> D-Glyceraldehyde 3-phosphate. Reaction R01015 (tpiA), as in step 6 of module M00003.
6. D-Glyceraldehyde 3-phosphate <=> 3-Phospho-D-glyceroyl phosphate. Reaction R01061 (SUN_0253, SUN_1212, SUN_2204), as in step 5 of module M00003.
7. 3-Phospho-D-glyceroyl phosphate <=> 3-Phospho-D-glycerate. Reaction R01512 (pgk), as in step 4 of module M00003.
8. 3-Phospho-D-glycerate <=> 2-Phospho-D-glycerate. Reaction R01518 (gpmA, SUN_2191), as in step 3 of module M00003.
9. 2-Phospho-D-glycerate <=> Phosphoenolpyruvate. Reaction R00658 (SUN_0083, SUN_1213), as in step 2 of module M00003.
10. Phosphoenolpyruvate => Pyruvate. ATP + Pyruvate <=> ADP + Phosphoenolpyruvate (R00200, EC 2.7.1.40). Catalysed by pyruvate kinase: SUN_0436.

[Further reactions]
  alpha-D-Glucose 6-phosphate <=> beta-D-Glucose 6-phosphate (R02739, EC 5.3.1.9). Catalysed by glucose-6-phosphate isomerase: SUN_1276, SUN_1935.
  alpha-D-Glucose 6-phosphate <=> beta-D-Fructose 6-phosphate (R02740, EC 5.3.1.9). Catalysed by glucose-6-phosphate isomerase: SUN_1276, SUN_1935.
  Pyruvate <=> Phosphoenolpyruvate. ATP + Pyruvate + H2O <=> AMP + Phosphoenolpyruvate + Orthophosphate (R00199, EC 2.7.9.2). Catalysed by pyruvate, water dikinase: ppsA (SUN_1214).
  Acetate => Acetyl-CoA. ATP + Acetate + CoA <=> AMP + Diphosphate + Acetyl-CoA (R00235, EC 6.2.1.1). Catalysed by acetyl-CoA synthetase: SUN_0967, acs (SUN_1150).
  D-Glucose 1-phosphate <=> alpha-D-Glucose 6-phosphate (R00959, EC 5.4.2.2). Catalysed by phosphoglucomutase: pgm (SUN_1277); phosphomannomutase / phosphoglucomutase: cpsG (SUN_1934).
  D-Glucose => alpha-D-Glucose 6-phosphate. Protein N(pi)-phospho-L-histidine + D-Glucose <=> Protein histidine + alpha-D-Glucose 6-phosphate (R02738, EC 2.7.1.199). Catalysed by sugar PTS system EIIA component: crr (SUN_2244).
  Salicin => Salicin 6-phosphate. Protein N(pi)-phospho-L-histidine + Salicin <=> Protein histidine + Salicin 6-phosphate (R04394, EC 2.7.1.-). Catalysed by sugar PTS system EIIA component: crr.
  Arbutin => Arbutin 6-phosphate. Protein N(pi)-phospho-L-histidine + Arbutin <=> Protein histidine + Arbutin 6-phosphate (R05132, EC 2.7.1.-). Catalysed by sugar PTS system EIIA component: crr.

[Compounds on the reference map, across all species]
Pyruvate; Acetyl-CoA; D-Glucose; Acetate; Oxaloacetate; Thiamin diphosphate; Phosphoenolpyruvate; Acetaldehyde; D-Fructose 6-phosphate; D-Glucose 1-phosphate; Glycerone phosphate; D-Glyceraldehyde 3-phosphate; (S)-Lactate; 3-Phospho-D-glycerate; beta-D-Glucose; 3-Phospho-D-glyceroyl phosphate; alpha-D-Glucose; D-Fructose 1,6-bisphosphate; Ethanol; 2-Phospho-D-glycerate; alpha-D-Glucose 6-phosphate; 2,3-Bisphospho-D-glycerate; beta-D-Glucose 6-phosphate; Salicin; 2-(alpha-Hydroxyethyl)thiamine diphosphate; Arbutin; Arbutin 6-phosphate; Salicin 6-phosphate; Enzyme N6-(lipoyl)lysine; Enzyme N6-(dihydrolipoyl)lysine; [Dihydrolipoyllysine-residue acetyltransferase] S-acetyldihydrolipoyllysine

[Modules complete in this genome]
  Glycolysis, core module involving three-carbon compounds (M00002)
  Gluconeogenesis, oxaloacetate => fructose-6P (M00003)
  Pyruvate oxidation, pyruvate => acetyl-CoA (M00307)

[Related pathways]
  Citrate cycle (TCA cycle); Pentose phosphate pathway; Starch and sucrose metabolism; Pyruvate metabolism; Propanoate metabolism; Carbon fixation by Calvin cycle
